# Lysine biosynthesis - Bernardetia aquimarina
KEGG pathway ber00300
Organism: Bernardetia aquimarina (Prokaryotes > Bacteria > Bacteroidota > Bernardetia)
Genes are placed on KEGG's reference pathway by orthology. The organism may not use every step.
Only part of this genome's gene assignments is listed here.
Class: Metabolism > Amino acid metabolism

Reactions
- L-Aspartate => 4-Phospho-L-aspartate. ATP + L-Aspartate <=> ADP + 4-Phospho-L-aspartate (R00480, EC 2.7.2.4). Catalysed by bifunctional aspartokinase / homoserine dehydrogenase 1: thrA (ACE193_17620).
- (2S,4S)-4-Hydroxy-2,3,4,5-tetrahydrodipicolinate => 2,3,4,5-Tetrahydrodipicolinate. 2,3,4,5-Tetrahydrodipicolinate + NAD+ + H2O <=> (2S,4S)-4-Hydroxy-2,3,4,5-tetrahydrodipicolinate + NADH + H+ (R04198, EC 1.17.1.8). Catalysed by 4-hydroxy-tetrahydrodipicolinate reductase: dapB (ACE193_14550).
- (2S,4S)-4-Hydroxy-2,3,4,5-tetrahydrodipicolinate => 2,3,4,5-Tetrahydrodipicolinate. 2,3,4,5-Tetrahydrodipicolinate + NADP+ + H2O <=> (2S,4S)-4-Hydroxy-2,3,4,5-tetrahydrodipicolinate + NADPH + H+ (R04199, EC 1.17.1.8). Catalysed by 4-hydroxy-tetrahydrodipicolinate reductase: dapB.
- LL-2,6-Diaminoheptanedioate <=> meso-2,6-Diaminoheptanedioate (R02735, EC 5.1.1.7). Catalysed by diaminopimelate epimerase: dapF (ACE193_02450).
- UDP-N-acetylmuramoyl-L-alanyl-gamma-D-glutamyl-meso-2,6-diaminopimelate => UDP-N-acetylmuramoyl-L-alanyl-D-glutamyl-6-carboxy-L-lysyl-D-alanyl-D-alanine. ATP + UDP-N-acetylmuramoyl-L-alanyl-gamma-D-glutamyl-meso-2,6-diaminopimelate + D-Alanyl-D-alanine <=> ADP + Orthophosphate + UDP-N-acetylmuramoyl-L-alanyl-D-glutamyl-6-carboxy-L-lysyl-D-alanyl-D-alanine (R04617, EC 6.3.2.10). Catalysed by UDP-N-acetylmuramoyl-tripeptide--D-alanyl-D-alanine ligase: murF (ACE193_13220).
- L-Homoserine <=> L-Aspartate 4-semialdehyde. L-Homoserine + NAD+ <=> L-Aspartate 4-semialdehyde + NADH + H+ (R01773, EC 1.1.1.3). Catalysed by bifunctional aspartokinase / homoserine dehydrogenase 1: thrA.
- L-Homoserine <=> L-Aspartate 4-semialdehyde. L-Homoserine + NADP+ <=> L-Aspartate 4-semialdehyde + NADPH + H+ (R01775, EC 1.1.1.3). Catalysed by bifunctional aspartokinase / homoserine dehydrogenase 1: thrA.
